Tetrahydrofolate interconversion in Barrientosiimonas humi

Class: One-carbon metabolism. Proteins placed by automatic annotation (unreviewed entries).

Member: glycine hydroxymethyltransferase (EC 2.1.2.1). Genes: glyA (FB554_0596, A0A542X9H9)
  (6R)-5,10-methylene-5,6,7,8-tetrahydrofolate + glycine + H2O = (6S)-5,6,7,8-tetrahydrofolate + L-serine [RHEA:15481]
Member: methylenetetrahydrofolate reductase (NADH) (EC 1.5.1.54); methylenetetrahydrofolate reductase [NAD(P)H] (EC 1.5.1.20). Genes: FB554_1069 (A0A542XB04)
  (6S)-5-methyl-5,6,7,8-tetrahydrofolate + NAD(+) = (6R)-5,10-methylene-5,6,7,8-tetrahydrofolate + NADH + H(+) [RHEA:19821]
Member: methylenetetrahydrofolate dehydrogenase (NADP(+)) (EC 1.5.1.5); methenyltetrahydrofolate cyclohydrolase (EC 3.5.4.9). Genes: folD (FB554_2271, A0A542XE58)
  (6R)-5,10-methylene-5,6,7,8-tetrahydrofolate + NADP(+) = (6R)-5,10-methenyltetrahydrofolate + NADPH [RHEA:22812]
  (6R)-5,10-methenyltetrahydrofolate + H2O = (6R)-10-formyltetrahydrofolate + H(+) [RHEA:23700]
